Organism: Chlamydomonas reinhardtii
Source: ChlamyCyc 9.0 (computationally predicted pathway/genome database)

Reaction steps:
1. 5-phospho-α-D-ribose 1-diphosphate + L-glutamine + H2O <=> 5-phospho-β-D-ribosylamine + diphosphate + L-glutamate (EC 2.4.2.14)
   enzyme: amidophosphoribosyltransferase, encoded by Cre05.g234638; evidence: computational
2. 5-phospho-β-D-ribosylamine + ATP + glycine => H+ + ADP + phosphate + N1-(5-phospho-β-D-ribosyl)glycinamide (EC 6.3.4.13)
   enzyme: phosphoribosylamine—glycine ligase, encoded by Cre18.g749647, Cre18.g749497; evidence: computational
3. a 10-formyltetrahydrofolate + N1-(5-phospho-β-D-ribosyl)glycinamide <=> a tetrahydrofolate + N2-formyl-N1-(5-phospho-β-D-ribosyl)glycinamide + H+ (EC 2.1.2.2)
   enzyme: phosphoribosylglycinamide formyltransferase, encoded by Cre12.g550700; evidence: computational
4. ATP + N2-formyl-N1-(5-phospho-β-D-ribosyl)glycinamide + L-glutamine + H2O => H+ + L-glutamate + ADP + phosphate + 2-(formamido)-N1-(5-phospho-β-D-ribosyl)acetamidine (EC 6.3.5.3)
   enzyme: phosphoribosylformylglycinamide synthetase, encoded by Cre08.g364800; evidence: computational
5. ATP + 2-(formamido)-N1-(5-phospho-β-D-ribosyl)acetamidine => H+ + ADP + phosphate + 5-amino-1-(5-phospho-β-D-ribosyl)imidazole (EC 6.3.3.1)
   enzyme: phosphoribosylformylglycinamide cyclo-ligase, encoded by Cre07.g318750; evidence: computational

Genes (6): Cre05.g234638, Cre18.g749647, Cre18.g749497, Cre12.g550700, Cre08.g364800, Cre07.g318750

This is the pathway 5-aminoimidazole ribonucleotide biosynthesis I

Identifier: PWY-6121
Pathway class: 5-Aminoimidazole Ribonucleotide Biosynthesis
Part of: superpathway of purine nucleotides de novo biosynthesis I
Evidence: computational

Summary:
Supporting evidence for this pathway in Chlamydomonas reinhardtii: This pathway is on the list of Common Viridiplantae Pathways (CVP) generated for the COMET project, which includes pathways that are thought to be present in all or most Viridiplantae species including algae. All UPP pathways are automatically imported into databases regardless of Pathologic predictions.

Summary from MetaCyc:

5-amino-1-(5-phospho-β-D-ribosyl)imidazole (AIR) is a key intermediate in the biosynthesis of purine nocleotides and thiamine. It is synthesized from 5-phospho-α-D-ribose 1-diphosphate (PRPP) in 5 steps, catalyzed by the enzymes amidophosphoribosyltransferase, phosphoribosylamine-glycine ligase, phosphoribosylglycinamide formyltransferase, phosphoribosylformylglycinamide synthetase and phosphoribosylformylglycinamide cyclo-ligase.

The pathway is highly conserved among organisms, but its regulation and the organization of the genes encoding the enzymes vary. Regulation of the pathway has been well studied in microbes such as Escherichia coli, Bacillus subtilis and Saccharomyces cerevisiae, but little is known about its regulation in higher eukaryotes [PMID 8938402].

Some organisms, such as the mycoplasmas, do not biosynthesize purine and pyrimidine bases de novo and must rely on salvage pathways [PMID 11737647].
